Pyrroloquinoline quinone biosynthesis in Arcobacter arenosus

Class: Cofactor biosynthesis. Proteins placed by automatic annotation (unreviewed entries).

Member: pyrroloquinoline-quinone synthase (EC 1.3.3.11). Genes: pqqC (FDK22_07500, A0A5R8Y169)
  6-(2-amino-2-carboxyethyl)-7,8-dioxo-1,2,3,4,7,8-hexahydroquinoline-2,4-dicarboxylate + 3 O2 = pyrroloquinoline quinone + 2 H2O2 + 2 H2O + H(+) [RHEA:10692]
Member: PqqA peptide cyclase (EC 1.21.98.4). Genes: pqqE (FDK22_07490, A0A5R8Y0V5)
  [PQQ precursor protein] + S-adenosyl-L-methionine = E-Y cross-linked-[PQQ precursor protein] + 5'-deoxyadenosine + L-methionine + H(+) [RHEA:56836]
Other members. Genes: pqqD (FDK22_07495, A0A5R8Y0B3), pqqB (FDK22_07505, A0A5R8Y136), pqqA (FDK22_07510, A0A5R8Y222)
